Organism: Billgrantia gudaonensis. Proteins placed by automatic annotation (unreviewed entries).

Sub-pathway: UDP-N-acetyl-alpha-D-glucosamine from N-acetyl-alpha-D-glucosamine 1-phosphate
Step 1 of 1: UDP-N-acetylglucosamine diphosphorylase (EC 2.7.7.23); glucosamine-1-phosphate N-acetyltransferase (EC 2.3.1.157). Genes: glmU (SAMN04487954_10239, A0A1G8PCS7)
  N-acetyl-alpha-D-glucosamine 1-phosphate + UTP + H(+) = UDP-N-acetyl-alpha-D-glucosamine + diphosphate [RHEA:13509]
  alpha-D-glucosamine 1-phosphate + acetyl-CoA = N-acetyl-alpha-D-glucosamine 1-phosphate + CoA + H(+) [RHEA:13725]

Pathway: UDP-N-acetyl-alpha-D-glucosamine biosynthesis (nucleotide-sugar biosynthesis) in Billgrantia gudaonensis.
